Organism: Streptomyces avermitilis MA-4680 = NBRC 14893. Proteins placed by automatic annotation (unreviewed entries).

Member: glycine hydroxymethyltransferase (EC 2.1.2.1). Genes: glyA (SAVERM_3419, Q82HT9), glyA (SAVERM_2908, Q82J74)
  (6R)-5,10-methylene-5,6,7,8-tetrahydrofolate + glycine + H2O = (6S)-5,6,7,8-tetrahydrofolate + L-serine [RHEA:15481]
Member: methylenetetrahydrofolate reductase (NADH) (EC 1.5.1.54); methylenetetrahydrofolate reductase [NAD(P)H] (EC 1.5.1.20). Genes: metF (SAVERM_6100, Q82AF8)
  (6S)-5-methyl-5,6,7,8-tetrahydrofolate + NAD(+) = (6R)-5,10-methylene-5,6,7,8-tetrahydrofolate + NADH + H(+) [RHEA:19821]

Pathway: tetrahydrofolate interconversion (one-carbon metabolism) in Streptomyces avermitilis MA-4680 = NBRC 14893.
